Organism: Vanilla planifolia
Source: MapMan bin assignment (PLAZA 5.0)

Genes assigned to this bin (1):
- HPP92_022983

MapMan bin: Phytohormone action > strigolactone > biosynthesis > carotenoid cleavage dioxygenase (CCD8)
Identifier: 11.9.1.3
Parent bin: Phytohormone action > strigolactone > biosynthesis
